Corynebacterium-Pseudopelargi (paromita98/RECONSTRUCTION-OF-GENOME-SCALE-METABOLIC-MODEL): glycogen biosynthesis III (from alpha-maltose 1-phosphate)
Organism: Corynebacterium pseudopelargi
16 reactions and 2 genes.

reaction | equation | compartment | EC | gene rule | PMID
rxn00704_c0: alpha-D-Glucose 1-phosphate 1,6-phosphomutase | Glucose-1-phosphate ⇌ D-glucose-6-phosphate | cytosol | 5.4.2.2, 2.7.5.1 | NZ_CP033898_1_1819959_1818619 | -
rxn00778_c0: D-Ribose 1,5-phosphomutase | Ribose 1-phosphate ⇌ ribose-5-phosphate | cytosol | 5.4.2.2, 2.7.5.1 | NZ_CP033898_1_1819959_1818619 | -
rxn01134_c0: Maltose alpha-D-glucosylmutase | Maltose ⇌ TRHL | cytosol | 5.4.99.16 | - | -
rxn15225_c0: Maltose alpha-D-glucosylmutase | alpha-Maltose ⇌ TRHL | cytosol | 5.4.99.16 | - | -
rxn15226_c0: Maltose alpha-D-glucosylmutase | beta-Maltose ⇌ TRHL | cytosol | 5.4.99.16 | - | -
rxn02004_c0: Trehalose-6-phosphate phosphohydrolase | H2O + Trehalose 6-phosphate → Phosphate + TRHL | cytosol | 3.1.3.12 | - | -
rxn02379_c0: alpha-D-Hexose 1-phosphate 1,6-phosphomutase | alpha-D-Hexose 1-phosphate ⇌ alpha-D-Hexose 6-phosphate | cytosol | 5.4.2.2, 2.7.5.1 | NZ_CP033898_1_1819959_1818619 | -
rxn08605_c0: 1,4-alpha-glucan branching enzyme (glycogen -> bglycogen) | branching glycogen → Glycogen | cytosol | 2.4.1.18 | NZ_CP033898_1_1422035_1424182 | -
rxn09399_c0: 1,4-alpha-glucan branching enzyme | Amylose ⇌ Glycogen | cytosol | 2.4.1.18 | NZ_CP033898_1_1422035_1424182 | -
rxn12204_c0: alpha-D-glucose 1,6-phosphomutase | Glucose-1-phosphate ⇌ beta-D-Glucose 6-phosphate | cytosol | 5.4.2.2, 2.7.5.1 | NZ_CP033898_1_1819959_1818619 | -
rxn15115_c0: D-Ribose 1,5-phosphomutase | Ribose 1-phosphate ⇌ alpha-D-Ribose 5-phosphate | cytosol | 5.4.2.2, 2.7.5.1 | NZ_CP033898_1_1819959_1818619 | -
rxn26560_c0: 6-O-mycolyl-trehalose-6-phosphatase | H2O + 6-O-mycolyl-trehalose-6-phosphate-c0 → Phosphate + alpha,alpha'-Trehalose 6-mycolate | cytosol | 3.1.3.12 | - | -
rxn26561_c0: 6-O-cis-methoxy-mycolyl-trehalose-6-phosphatase | H2O + 6-O-cis-methoxy-mycolyl-trehalose 6-phosphate → Phosphate + trehalose-cis-methoxy-mono-mycolate | cytosol | 3.1.3.12 | - | -
rxn26562_c0: 6-O-trans-methoxy-mycolyl-trehalose-6-phosphatase | H2O + 6-O-trans-methoxy-mycolyl-trehalose 6-phosphate → Phosphate + trehalose-trans-methoxy-mono-mycolate | cytosol | 3.1.3.12 | - | -
rxn26563_c0: 6-O-cis-keto-mycolyl-trehalose-6-phosphatase | H2O + 6-O-cis-keto-mycolyl-trehalose 6-phosphate → Phosphate + trehalose-cis-keto-mono-mycolate | cytosol | 3.1.3.12 | - | -
rxn26564_c0: 6-O-trans-keto-mycolyl-trehalose-6-phosphatase | H2O + 6-O-trans-keto-mycolyl-trehalose 6-phosphate → Phosphate + trehalose-trans-keto-mono-mycolate | cytosol | 3.1.3.12 | - | -

Genes: NZ_CP033898_1_1819959_1818619, NZ_CP033898_1_1422035_1424182